Organism: Phyllostachys edulis
Source: MapMan bin assignment (PLAZA 5.0)

Genes assigned to this bin (11):
PH02Gene20020, PH02Gene29187, PH02Gene04562, PH02Gene31018, PH02Gene49074, PH02Gene01695, PH02Gene40520, PH02Gene31446, PH02Gene01437, PH02Gene43214, PH02Gene18429

MapMan bin: Phytohormone action > cytokinin > biosynthesis > adenylate isopentenyltransferase
Identifier: 11.4.1.1
Parent bin: Phytohormone action > cytokinin > biosynthesis
